A KEGG organism pathway
Organism: Actinokineospora auranticolor (Prokaryotes > Bacteria > Actinomycetota > Actinokineospora)
The steps and any description are KEGG's general ones. This genome's genes are matched to them by orthology.
Only part of this genome's gene assignments is listed here.

## Interactions and regulation (reference wiring, genes placed by orthology)
- mtrB activates mtrA by phosphorylation.
- mtrA induces expression of dnaA.
- knm4 activates knm5 by phosphorylation.
- knm5 induces expression of knm2, knm3 and knm6.

## Genes
- narH (V5P93_002977): nitrate reductase / nitrite oxidoreductase, beta subunit [K00371; EC 1.7.5.1, 1.7.99.-]
- narH (V5P93_004675): nitrate reductase / nitrite oxidoreductase, beta subunit [K00371; EC 1.7.5.1, 1.7.99.-]
- narI (V5P93_002975): nitrate reductase gamma subunit [K00374; EC 1.7.5.1, 1.7.99.-]
- narI (V5P93_004673): nitrate reductase gamma subunit [K00374; EC 1.7.5.1, 1.7.99.-]
- V5P93_000836: acetyl-CoA C-acetyltransferase [K00626; EC 2.3.1.9]
- V5P93_005480: acetyl-CoA C-acetyltransferase [K00626; EC 2.3.1.9]
- V5P93_005882: acetyl-CoA C-acetyltransferase [K00626; EC 2.3.1.9]
- V5P93_007339: acetyl-CoA C-acetyltransferase [K00626; EC 2.3.1.9]
- phoA (V5P93_005146): alkaline phosphatase [K01077; EC 3.1.3.1]
- V5P93_005373: alkaline phosphatase D family protein [K01113; EC 3.1.3.1]
- kdpA (V5P93_002123): potassium-transporting ATPase potassium-binding subunit [K01546]
- kdpB (V5P93_002122): potassium-transporting ATPase ATP-binding subunit [K01547; EC 7.2.2.6]
- V5P93_004768: COX15/CtaA family protein [K02259; EC 1.17.99.9]
- dnaA (V5P93_000001): chromosomal replication initiator protein [K02313]
- V5P93_003739: methyl-accepting chemotaxis protein [K03406]
- V5P93_002458: chemotaxis protein CheW [K03407; EC 2.7.13.3]
- csrA (V5P93_002505): carbon storage regulator [K03563]
- knm6 (V5P93_001174): zinc D-Ala-D-Ala carboxypeptidase [K07260; EC 3.4.17.14]
- mtrB (V5P93_006528): two-component system, OmpR family, sensor histidine kinase MtrB [K07654; EC 2.7.13.3]
- mtrA (V5P93_006529): two-component system, OmpR family, response regulator MtrA [K07670]
- knm3 (V5P93_001171): zinc D-Ala-D-Ala dipeptidase [K08641; EC 3.4.13.22]
- V5P93_005031: FtsX-like permease family protein [K09813]
- knm2 (V5P93_001170): D-alanine---(R)-lactate ligase [K15739; EC 6.1.2.1]
- knm4 (V5P93_001172): two-component system, OmpR family, sensor histidine kinase VanS [K18351; EC 2.7.13.3]
- knm5 (V5P93_001173): two-component system, OmpR family, response regulator VanR [K18352]

Name of this pathway: Two-component system - Actinokineospora auranticolor
KEGG pathway aaur02020
Class: Environmental Information Processing > Signal transduction
